Organism: Luteimonas granuli. Proteins placed by automatic annotation (unreviewed entries).

Sub-pathway: L-seryl-tRNA(Sec) from L-serine and tRNA(Sec)
Step 1 of 1: serine--tRNA ligase (EC 6.1.1.11). Genes: serS (FPZ22_01415, A0A518N1C6)
  tRNA(Ser) + L-serine + ATP = L-seryl-tRNA(Ser) + AMP + diphosphate + H(+) [RHEA:12292]
  tRNA(Sec) + L-serine + ATP = L-seryl-tRNA(Sec) + AMP + diphosphate + H(+) [RHEA:42580]

Sub-pathway: selenocysteinyl-tRNA(Sec) from L-seryl-tRNA(Sec) (bacterial route)
Step 1 of 1: L-seryl-tRNA(Sec) selenium transferase (EC 2.9.1.1). Genes: selA (FPZ22_12515, A0A518N6R7)
  L-seryl-tRNA(Sec) + selenophosphate + H(+) = L-selenocysteinyl-tRNA(Sec) + phosphate [RHEA:22728]

Pathway: selenocysteinyl-tRNA(Sec) biosynthesis (aminoacyl-trna biosynthesis) in Luteimonas granuli.
